5-phospho-alpha-D-ribose 1-diphosphate biosynthesis in Homoserinimonas hongtaonis

Class: Metabolic intermediate biosynthesis. Proteins placed by automatic annotation (unreviewed entries).

Sub-pathway: 5-phospho-alpha-D-ribose 1-diphosphate from D-ribose 5-phosphate (route I)
Step 1 of 1: ribose-phosphate diphosphokinase (EC 2.7.6.1). Genes: prs (DF220_05050, A0A2U1T054)
  D-ribose 5-phosphate + ATP = 5-phospho-alpha-D-ribose 1-diphosphate + AMP + H(+) [RHEA:15609]
